Hexose metabolism in Vitrella brassicaformis

Class: Carbohydrate metabolism. Proteins placed by automatic annotation (unreviewed entries).

Member: aldose 1-epimerase (EC 5.1.3.3). Genes: Vbra_12270 (A0A0G4EJS7)
  alpha-D-glucose = beta-D-glucose [RHEA:10264]
